Pyruvate oxidation in Mesoterricola silvestris W79

Genome GCF_030295405.1 (Acidobacteriota); 8 of 10 orthologous groups present.

- AcoB, Pyruvate/2-oxoglutarate/acetoin dehydrogenase complex, dehydrogenase (E1) component, beta subunit (COG0022; EC 1.2.4.1): R2J76_RS02880 (WP_316414276.1, 707 aa), R2J76_RS15700 (WP_316412581.1, 685 aa)
- AceF, Pyruvate/2-oxoglutarate dehydrogenase complex, dihydrolipoamide acyltransferase (E2) component (COG0508; EC 2.3.1.12): R2J76_RS08300 (WP_316415368.1, 420 aa)
- PorA, Pyruvate:ferredoxin oxidoreductase or related 2-oxoacid:ferredoxin oxidoreductase, alpha subunit (COG0674; EC 1.2.7.1): R2J76_RS13190 (WP_316412085.1, 606 aa), R2J76_RS15245 (WP_316412494.1, 1190 aa), R2J76_RS16055 (WP_316412649.1, 466 aa), R2J76_RS19430 (WP_316413316.1, 601 aa)
- PorB, Pyruvate:ferredoxin oxidoreductase or related 2-oxoacid:ferredoxin oxidoreductase, beta subunit (COG1013; EC 1.2.7.1): R2J76_RS13195 (WP_316412087.1, 344 aa), R2J76_RS15245 (WP_316412494.1, 1190 aa), R2J76_RS16060 (WP_316412650.1, 474 aa), R2J76_RS19435 (WP_316413317.1, 293 aa)
- PorG, Pyruvate:ferredoxin oxidoreductase or related 2-oxoacid:ferredoxin oxidoreductase, gamma subunit (COG1014; EC 1.2.7.1): R2J76_RS13190 (WP_316412085.1, 606 aa), R2J76_RS15245 (WP_316412494.1, 1190 aa), R2J76_RS16060 (WP_316412650.1, 474 aa), R2J76_RS19425 (WP_316413315.1, 834 aa), R2J76_RS19430 (WP_316413316.1, 601 aa)
- AcoA, TPP-dependent pyruvate or acetoin dehydrogenase subunit alpha (COG1071; EC 1.2.4.1): R2J76_RS02880 (WP_316414276.1, 707 aa), R2J76_RS15700 (WP_316412581.1, 685 aa)
- PorD, Pyruvate:ferredoxin oxidoreductase or related 2-oxoacid:ferredoxin oxidoreductase, delta subunit (COG1144; EC 1.2.7.1): R2J76_RS15245 (WP_316412494.1, 1190 aa)
- PflD, Pyruvate-formate lyase (COG1882; EC 2.3.1.54): R2J76_RS05125 (WP_316414731.1, 904 aa), R2J76_RS16640 (WP_316412764.1, 780 aa)
Not found in this genome: AceE (COG2609), PDC1 (COG3961)
